Multi-process regulation > phosphatidylinositol and inositol phosphate system > degradation
Brassica napus, MapMan bin assignment (PLAZA 5.0)

Identifier: 27.5.2
Parent bin: Multi-process regulation > phosphatidylinositol and inositol phosphate system
Child terms with annotated genes: Multi-process regulation > phosphatidylinositol and inositol phosphate system > degradation > myo-inositol-1-phosphate phosphatase (4); Multi-process regulation > phosphatidylinositol and inositol phosphate system > degradation > inositol-phosphate monophosphatase (IMPL) (2); Multi-process regulation > phosphatidylinositol and inositol phosphate system > degradation > inositol-polyphosphate 1-phosphatase (SAL) (10); Multi-process regulation > phosphatidylinositol and inositol phosphate system > degradation > 5-phosphatase activities (52); Multi-process regulation > phosphatidylinositol and inositol phosphate system > degradation > phosphoinositide 3-phosphatase (PTEN) (12); Multi-process regulation > phosphatidylinositol and inositol phosphate system > degradation > phosphatidylinositol 3-phosphate phosphatase (MTM) (4); Multi-process regulation > phosphatidylinositol and inositol phosphate system > degradation > SAC phosphoinositide phosphatase activities (36); Multi-process regulation > phosphatidylinositol and inositol phosphate system > degradation > phosphatidylinositol phospholipase C (PI-PLC) (31)

Multi-process regulation > phosphatidylinositol and inositol phosphate system > degradation > myo-inositol-1-phosphate phosphatase (4):
- C09p76000
- A03p33170
- A05p44240
- C03p40360

Multi-process regulation > phosphatidylinositol and inositol phosphate system > degradation > inositol-phosphate monophosphatase (IMPL) (2):
A09p35050, C05p30360

Multi-process regulation > phosphatidylinositol and inositol phosphate system > degradation > inositol-polyphosphate 1-phosphatase (SAL) (10):
A02p43100 A06p30600 A06p30610 A06p30620 A09p08500 C02p63070 C03p62340 C03p62350 C03p62360 C09p09630

Multi-process regulation > phosphatidylinositol and inositol phosphate system > degradation > 5-phosphatase activities (52):
- A01p10030
- A02p17250
- A02p32500
- A02p43680
- A03p02030
- A03p20660
- A03p24580
- A03p28730
- A03p50960
- A04p24660
- A04p28580
- A05p08500
- A05p13720
- A05p24010
- A06p31910
- A07p30620
- A07p32890
- A07p37860
- A08p36370
- A08p36450
- A09p55040
- A09p67330
- A10p04190
- A10p04390
- A10p06330
- C01p11830
- C02p02120
- C02p28890
- C02p50030
- C02p63810
- C03p02380
- C03p24280
- C03p29310
- C03p34750
- C03p61040
- C04p10590
- C04p17970
- C04p61560
- C04p65910
- C05p03820
- C05p03990
- C05p37670
- C06p01960
- C06p35420
- C06p35440
- C06p39110
- C06p45760
- C07p49370
- C08p01900
- C08p02010
- C08p37930
- C08p51640

Multi-process regulation > phosphatidylinositol and inositol phosphate system > degradation > phosphoinositide 3-phosphatase (PTEN) (12):
A02p19050, C01p44680, A07p19970, C07p45650, C06p18530, A01p35240, A05p30200, A03p47700, C04p45720, A01p13380, A04p12090, C05p45650

Multi-process regulation > phosphatidylinositol and inositol phosphate system > degradation > phosphatidylinositol 3-phosphate phosphatase (MTM) (4):
A01p41680, A10p31560, C02p01980, C09p72230

Multi-process regulation > phosphatidylinositol and inositol phosphate system > degradation > SAC phosphoinositide phosphatase activities (36):
- A01p23240
- A01p23440
- A01p39480
- A03p10290
- A05p35240
- A06p13270
- A07p14280
- A07p24810
- A08p28460
- A09p10220
- A09p44620
- A09p52040
- A09p60430
- A09p60440
- A09p60450
- A10p19230
- BNapus_Darmor_BZH_scaffold_38p01320
- C01p28880
- C01p29070
- C01p50420
- C02p10430
- C02p10440
- C03p11820
- C05p15720
- C05p21760
- C05p53420
- C06p26390
- C07p21000
- C08p21620
- C08p26720
- C08p34720
- C08p43910
- C08p43920
- C08p43930
- C09p12110
- C09p55350

Multi-process regulation > phosphatidylinositol and inositol phosphate system > degradation > phosphatidylinositol phospholipase C (PI-PLC) (31):
- A02p07590
- A02p07620
- A03p12080
- A03p22560
- A04p08550
- A04p30030
- A05p06350
- A05p09000
- A05p40220
- A06p19820
- A06p49010
- A09p09720
- A09p10730
- A09p48890
- A10p15560
- A10p15570
- A10p15590
- C02p13170
- C02p13200
- C03p14180
- C03p26700
- C04p07310
- C04p11120
- C04p42300
- C04p67810
- C05p59300
- C07p63700
- C08p31250
- C09p50750
- C09p50780
- C09p50790
